Cellular respiration > tricarboxylic acid cycle > succinate dehydrogenase complex > assembly > flavinylation factor (SDHAF2)
Salvia bowleyana, MapMan bin assignment (PLAZA 5.0)

Identifier: 2.3.6.2.1
Parent bin: Cellular respiration > tricarboxylic acid cycle > succinate dehydrogenase complex > assembly

Genes assigned to this bin (1):
- SalBow1G4990
